# Glycine, serine and threonine metabolism - Calditerrivibrio nitroreducens
KEGG pathway cni00260
Organism: Calditerrivibrio nitroreducens (Prokaryotes > Bacteria > Deferribacterota > Calditerrivibrio)
Projected from a reference pathway through KEGG orthologs, so not all of it need apply to this organism.
Class: Metabolism > Amino acid metabolism

[Threonine biosynthesis, aspartate => homoserine => threonine (module M00018, partly present)]
Step 1: L-Aspartate => 4-Phospho-L-aspartate. ATP + L-Aspartate <=> ADP + 4-Phospho-L-aspartate (R00480, EC 2.7.2.4). Catalysed by aspartate kinase: Calni_0869.
Step 2: 4-Phospho-L-aspartate => L-Aspartate 4-semialdehyde. L-Aspartate 4-semialdehyde + Orthophosphate + NADP+ <=> 4-Phospho-L-aspartate + NADPH + H+ (R02291, EC 1.2.1.11). Catalysed by aspartate-semialdehyde dehydrogenase: Calni_0996.
Step 3: L-Aspartate 4-semialdehyde <=> L-Homoserine. L-Homoserine + NAD+ <=> L-Aspartate 4-semialdehyde + NADH + H+ (R01773, EC 1.1.1.3). Catalysed by homoserine dehydrogenase: Calni_0867. Alternatively: L-Homoserine + NADP+ <=> L-Aspartate 4-semialdehyde + NADPH + H+ (R01775, EC 1.1.1.3). Catalysed by homoserine dehydrogenase: Calni_0867.
Step 4: L-Homoserine => O-Phospho-L-homoserine. Reaction R01771. No gene is listed for this step.
Step 5: O-Phospho-L-homoserine => L-Threonine. O-Phospho-L-homoserine + H2O <=> L-Threonine + Orthophosphate (R01466, EC 4.2.3.1). Catalysed by threonine synthase: Calni_1238.

[Further reactions]
- Glycine <=> L-Serine. 5,10-Methylenetetrahydrofolate + Glycine + H2O <=> Tetrahydrofolate + L-Serine (R00945, EC 2.1.2.1). Catalysed by glycine hydroxymethyltransferase: Calni_0592.
- L-Serine => Pyruvate. L-Serine <=> Pyruvate + Ammonia (R00220, EC 4.3.1.19). Catalysed by threonine dehydratase: Calni_0001.
- 3-Phospho-D-glycerate <=> 3-Phosphonooxypyruvate. 3-Phospho-D-glycerate + NAD+ <=> 3-Phosphonooxypyruvate + NADH + H+ (R01513, EC 1.1.1.95). Catalysed by D-3-phosphoglycerate dehydrogenase / 2-oxoglutarate reductase: Calni_1129.
- Dihydrolipoylprotein => Lipoylprotein. Dihydrolipoylprotein + NAD+ <=> Lipoylprotein + NADH + H+ (R03815, EC 1.8.1.4). Catalysed by dihydrolipoyl dehydrogenase: Calni_0875.
- L-Threonine => 2-Oxobutanoate. L-Threonine <=> 2-Oxobutanoate + Ammonia (R00996, EC 4.3.1.19). Catalysed by threonine dehydratase: Calni_0001.
- L-Serine => Phosphatidylserine. CDP-diacylglycerol + L-Serine <=> CMP + Phosphatidylserine (R01800, EC 2.7.8.8). Catalysed by CDP-diacylglycerol---serine O-phosphatidyltransferase: Calni_0491.
- L-Serine => L-Tryptophan. L-Serine + Indoleglycerol phosphate <=> L-Tryptophan + D-Glyceraldehyde 3-phosphate + H2O (R02722, EC 4.2.1.20). Catalysed by tryptophan synthase alpha chain: Calni_0983; tryptophan synthase beta chain: Calni_0982; tryptophan synthase beta chain: Calni_2017.
- D-Glycerate => 2-Phospho-D-glycerate. D-Glycerate + ATP <=> 2-Phospho-D-glycerate + ADP (R08572, EC 2.7.1.165). Catalysed by glycerate 2-kinase: Calni_0420.
- 2-Phospho-D-glycerate <=> 3-Phospho-D-glycerate (R01518, EC 5.4.2.12). Catalysed by 2,3-bisphosphoglycerate-independent phosphoglycerate mutase: Calni_2053; 2,3-bisphosphoglycerate-independent phosphoglycerate mutase: Calni_0868.
